UMP biosynthesis via salvage pathway in Cyphellophora attinorum

Class: Pyrimidine metabolism. Proteins placed by automatic annotation (unreviewed entries).

Sub-pathway: UMP from uridine
Step 1 of 1: uridine/cytidine kinase (EC 2.7.1.48). Genes: AB675_4489 (A0A0N1H2W7)
  cytidine + ATP = CMP + ADP + H(+) [RHEA:24674]
  uridine + ATP = UMP + ADP + H(+) [RHEA:16825]
